Galactose metabolism in Mycena sanguinolenta

Class: Carbohydrate metabolism. Proteins placed by automatic annotation (unreviewed entries).

Member: galactokinase (EC 2.7.1.6). Genes: MSAN_00315600 (A0A8H7DIC9)
  alpha-D-galactose + ATP = alpha-D-galactose 1-phosphate + ADP + H(+) [RHEA:13553]
Member: UDP-glucose 4-epimerase (EC 5.1.3.2). Genes: MSAN_02229100 (A0A8H7CJD9)
  UDP-alpha-D-glucose = UDP-alpha-D-galactose [RHEA:22168]
